1,6-anhydro-N-acetylmuramate degradation in Marilutibacter penaei

Class: Amino-sugar metabolism. Proteins placed by automatic annotation (unreviewed entries).

Member: anhydro-N-acetylmuramic acid kinase (EC 2.7.1.170). Genes: anmK (H4F99_10360, A0A7W3YEX3)
  1,6-anhydro-N-acetyl-beta-muramate + ATP + H2O = N-acetyl-D-muramate 6-phosphate + ADP + H(+) [RHEA:24952]
